# Taurine and hypotaurine metabolism - Pseudothermotoga hypogea
KEGG pathway phy00430
Organism: Pseudothermotoga hypogea (Prokaryotes > Bacteria > Thermotogota > Pseudothermotoga)
Derived from the reference map by orthology, which does not show that the pathway is active here.
Class: Metabolism > Metabolism of other amino acids

## Phosphate acetyltransferase-acetate kinase pathway, acetyl-CoA => acetate (module M00579, complete in this genome)
1. Acetyl-CoA <=> Acetyl phosphate. Acetyl-CoA + Orthophosphate <=> CoA + Acetyl phosphate (R00230, EC 2.3.1.8). Catalysed by phosphate acetyltransferase: AJ81_02965.
2. Acetyl phosphate <=> Acetate. ATP + Acetate <=> ADP + Acetyl phosphate (R00315, EC 2.7.2.1). Catalysed by acetate kinase: AJ81_06805.

## Further reactions
* Taurine => 5-L-Glutamyl-taurine. (5-L-Glutamyl)-peptide + Taurine <=> Peptide + 5-L-Glutamyl-taurine (R01687, EC 2.3.2.2). Catalysed by gamma-glutamyltranspeptidase / glutathione hydrolase: AJ81_01590.

## Compounds on the reference map, across all species
Pyruvate; Acetyl-CoA; L-Glutamate; 2-Oxoglutarate; Acetate; L-Alanine; Acetaldehyde; Sulfite; L-Cysteine; Acetyl phosphate; Taurine; L-Cysteate; Hypotaurine; Sulfoacetaldehyde; 3-Sulfino-L-alanine; Cysteamine; Taurocyamine; N-Phosphotaurocyamine; Taurocholate; 2-Hydroxyethanesulfonate; 5-L-Glutamyl-taurine; Aminoacetaldehyde; Sulfoacetate; Sulfoacetyl-CoA

## Modules complete in this genome
* Phosphate acetyltransferase-acetate kinase pathway, acetyl-CoA => acetate (M00579)

## Related pathways
* Cysteine and methionine metabolism; Cyanoamino acid metabolism; Glutathione metabolism; Pyruvate metabolism; Sulfur metabolism
